Organism: Desulfovibrio subterraneus. Proteins placed by automatic annotation (unreviewed entries).

Member: glycerol-3-phosphate dehydrogenase [NAD(P)(+)] (EC 1.1.1.94); glycerol-3-phosphate dehydrogenase (NAD(+)) (EC 1.1.1.8). Genes: gpsA (DSM101010T_08390, A0A7J0BHB7)
  sn-glycerol 3-phosphate + NAD(+) = dihydroxyacetone phosphate + NADH + H(+) [RHEA:11092]
  sn-glycerol 3-phosphate + NADP(+) = dihydroxyacetone phosphate + NADPH + H(+) [RHEA:11096]

Pathway: glycerophospholipid metabolism (membrane lipid metabolism) in Desulfovibrio subterraneus.
